Malonyl-CoA biosynthesis in Chlamydia poikilotherma

Class: Lipid metabolism. Proteins placed by automatic annotation (unreviewed entries).

Sub-pathway: malonyl-CoA from acetyl-CoA
Step 1 of 1: biotin carboxylase (EC 6.3.4.14). Genes: accC (C834K_0582, A0A3B0PW13)
  N(6)-biotinyl-L-lysyl-[protein] + hydrogencarbonate + ATP = N(6)-carboxybiotinyl-L-lysyl-[protein] + ADP + phosphate + H(+) [RHEA:13501]
Step 1 of 1: acetyl-CoA carboxytransferase (EC 2.1.3.15). Genes: accA (C834K_0402, A0A3B0PNW9), accD (C834K_0367, A0A3B0PP25)
  N(6)-carboxybiotinyl-L-lysyl-[protein] + acetyl-CoA = N(6)-biotinyl-L-lysyl-[protein] + malonyl-CoA [RHEA:54728]
